L-proline degradation into L-glutamate in Priestia filamentosa

Class: Amino-acid degradation. Proteins placed by automatic annotation (unreviewed entries).

Sub-pathway: L-glutamate from L-proline
Step 1 of 2: proline dehydrogenase (EC 1.5.5.2). Genes: BEH_09350 (A0A1X7E1V5), BEH_22435 (A0A1X7FPH6)
  L-proline + a quinone = (S)-1-pyrroline-5-carboxylate + a quinol + H(+) [RHEA:23784]
Step 2 of 2: L-glutamate gamma-semialdehyde dehydrogenase (EC 1.2.1.88). Genes: rocA (BEH_09345, A0A1X7E2B1)
  L-glutamate 5-semialdehyde + NAD(+) + H2O = L-glutamate + NADH + 2 H(+) [RHEA:30235]
